Dimethylallyl diphosphate biosynthesis in Natronococcus amylolyticus DSM 10524

Class: Isoprenoid biosynthesis. Proteins placed by automatic annotation (unreviewed entries).

Other members. Genes: C491_04250 (L9XIH7)
